Organism: Desulfacinum hydrothermale DSM 13146. Proteins placed by automatic annotation (unreviewed entries).

Member: demethylmenaquinone methyltransferase (EC 2.1.1.163). Genes: menG (SAMN02746041_01171, A0A1W1XBI6)
  a 2-demethylmenaquinol + S-adenosyl-L-methionine = a menaquinol + S-adenosyl-L-homocysteine + H(+) [RHEA:42640]

Pathway: ubiquinone biosynthesis (cofactor biosynthesis) in Desulfacinum hydrothermale DSM 13146.
